Organism: Treponema succinifaciens DSM 2489. Proteins placed by automatic annotation (unreviewed entries).

Sub-pathway: formate from pyruvate
Step 1 of 1: formate C-acetyltransferase (EC 2.3.1.54). Genes: Tresu_0161 (F2NV23)
  formate + acetyl-CoA = pyruvate + CoA [RHEA:11844]

Pathway: pyruvate fermentation (fermentation) in Treponema succinifaciens DSM 2489.
